Organism: Schizophyllum amplum. Proteins placed by automatic annotation (unreviewed entries).

Sub-pathway: CDP-diacylglycerol from sn-glycerol 3-phosphate
Step 3 of 3: phosphatidate cytidylyltransferase (EC 2.7.7.41). Genes: BD626DRAFT_544497 (A0A550CYS3)
  a 1,2-diacyl-sn-glycero-3-phosphate + CTP + H(+) = a CDP-1,2-diacyl-sn-glycerol + diphosphate [RHEA:16229]

Not placed at a step:
Other members. Genes: BD626DRAFT_502675 (A0A550C8H0)

Pathway: CDP-diacylglycerol biosynthesis (phospholipid metabolism) in Schizophyllum amplum.
